One subsystem of AGORA2 Eggerthella lenta 1356FAA, a genome-scale metabolic model of Eggerthella lenta 1356FAA, version 2.01: 24 reactions and 10 genes.

1. Chorismate pyruvate lyase, EC 4.1.3.40
   chorismate => 4-hydroxybenzoate + Pyruvate  (cytosol)

2. Hydroxybenzoate octaprenyltransferase, EC 2.5.1.39
   4-hydroxybenzoate + all-trans-Octaprenyl diphosphate => 3-Octaprenyl-4-hydroxybenzoate + Diphosphate  (cytosol)

3. Octaprenyl-hydroxybenzoate decarboxylase, EC 4.1.1.-
   3-Octaprenyl-4-hydroxybenzoate + proton => 2-Octaprenylphenol + Carbon dioxide  (cytosol)

4. 2-Octaprenylphenol hydroxylase (anaerobic)
   2-Octaprenylphenol + 2 ATP + 3 Water + Nicotinamide adenine dinucleotide => 2-Octaprenyl-6-hydroxyphenol + 2 ADP + 3 proton + Nicotinamide adenine dinucleotide - reduced + 2 hydrogenphosphate  (cytosol)

5. 2-octaprenyl-6-hydroxyphenol methylase, EC 2.1.1.222, 2.1.1.64
   2-Octaprenyl-6-hydroxyphenol + S-Adenosyl-L-methionine => 2-Octaprenyl-6-methoxyphenol + S-Adenosyl-L-homocysteine + proton  (cytosol)

6. 2-octaprenyl-6-methoxyphenol hydroxylase (anaerobic), EC 1.14.13.-
   2-Octaprenyl-6-methoxyphenol + 2 ATP + 3 Water + Nicotinamide adenine dinucleotide => 2-Octaprenyl-6-methoxy-1,4-benzoquinol + 2 ADP + 3 proton + Nicotinamide adenine dinucleotide - reduced + 2 hydrogenphosphate  (cytosol)

7. 2-Octaprenyl-6-methoxy-benzoquinol methylase, EC 2.1.1.201
   2-Octaprenyl-6-methoxy-1,4-benzoquinol + S-Adenosyl-L-methionine => 2-Octaprenyl-3-methyl-6-methoxy- 1,4-benzoquinol + S-Adenosyl-L-homocysteine + proton  (cytosol)

8. 2-Octaprenyl-3-methyl-6-methoxy-1,4-benzoquinol hydroxylase (anaerobic), EC 1.14.13.-
   2-Octaprenyl-3-methyl-6-methoxy- 1,4-benzoquinol + 2 ATP + 3 Water + Nicotinamide adenine dinucleotide => 2-Octaprenyl-3-methyl-5-hydroxy-6-methoxy-1,4-benzoquinol + 2 ADP + 3 proton + Nicotinamide adenine dinucleotide - reduced + 2 hydrogenphosphate  (cytosol)

9. 3-Dimethylubiquinonol 3-methyltransferase, EC 2.1.1.64
   2-Octaprenyl-3-methyl-5-hydroxy-6-methoxy-1,4-benzoquinol + S-Adenosyl-L-methionine => S-Adenosyl-L-homocysteine + proton + Ubiquinol-8  (cytosol)

10. S-adenosylmethione,2-demthylmenaquinone methyltransferase (menaquinone 7)
   S-Adenosyl-L-homocysteine + Menaquinol 7 + Nicotinamide adenine dinucleotide phosphate => 2-Demethylmenaquinone 7 + S-Adenosyl-L-methionine + Nicotinamide adenine dinucleotide phosphate - reduced  (cytosol)

11. 1,4-dihydroxy-2-naphthoate polyprenyltransferase, EC 2.5.1.74
   2-Demethylmenaquinone 7 + Carbon dioxide + Nicotinamide adenine dinucleotide - reduced + Diphosphate => 1,4-Dihydroxy-2-naphthoate + all-trans-Heptaprenyl diphosphate + Nicotinamide adenine dinucleotide  (cytosol)

12. 1,4-dihydroxy-2-naphthoate octaprenyltransferase
   1,4-Dihydroxy-2-naphthoate + all-trans-Octaprenyl diphosphate => 2-Demethylmenaquinone 8 + Carbon dioxide + proton + Diphosphate  (cytosol)

13. S-adenosylmethione:2-demthylmenaquinone methyltransferase (menaquinone 8)
   2-Demethylmenaquinone 8 + S-Adenosyl-L-methionine <=> S-Adenosyl-L-homocysteine + proton + Menaquinone 8  (cytosol)

14. 1,4-dihydroxy-2-naphthoate octaprenyltransferase, EC 2.5.1.74
   1,4-Dihydroxy-2-naphthoate + proton + all-trans-Octaprenyl diphosphate => 2-Demethylmenaquinol 8 + Carbon dioxide + Diphosphate  (cytosol)

15. S-adenosylmethione:2-demthylmenaquinole methyltransferase (menaquinone 8), EC 2.1.1.163
   2-Demethylmenaquinol 8 + S-Adenosyl-L-methionine => S-Adenosyl-L-homocysteine + proton + Menaquinol 8  (cytosol)

16. 2 succinyl 6 hydroxy 2 4 cyclohexadiene 1 carboxylate synthase, EC 4.2.99.20, 2.2.1.9
   2-Oxoglutarate + proton + Isochorismate <=> 2-Succinyl-6-hydroxy-2,4-cyclohexadiene-1-carboxylate + Carbon dioxide + Pyruvate  (cytosol)

17. O-succinylbenzoate-CoA synthase, EC 4.2.1.-
   2-Succinyl-6-hydroxy-2,4-cyclohexadiene-1-carboxylate => Water + o-Succinylbenzoate  (cytosol)

18. o-succinylbenzoate-CoA ligase, EC 6.2.1.26
   ATP + Coenzyme A + o-Succinylbenzoate => AMP + Diphosphate + O-Succinylbenzoyl-CoA  (cytosol)
   Genes: Eggerthella_lenta_1356FAA.CDS.1331_CDS or Eggerthella_lenta_1356FAA.CDS.1331

19. 1,4-dihydroxy-2-naphthoyl-CoA synthase
   proton + O-Succinylbenzoyl-CoA => 1,4-Dihydroxy-2-naphthoyl-CoA + Water  (cytosol)
   Genes: Eggerthella_lenta_1356FAA.CDS.1332 or Eggerthella_lenta_1356FAA.CDS.1332_CDS

20. 1,4-dihydroxy-2-naphthoyl-CoA hydrolase
   1,4-Dihydroxy-2-naphthoyl-CoA + Water => Coenzyme A + 1,4-Dihydroxy-2-naphthoate + proton  (cytosol)

21. naphthoate synthase, EC 4.1.3.36
   O-Succinylbenzoyl-CoA => Coenzyme A + 1,4-Dihydroxy-2-naphthoate  (cytosol)
   Genes: Eggerthella_lenta_1356FAA.CDS.1332 or Eggerthella_lenta_1356FAA.CDS.1332_CDS

22. isochorismate synthase, EC 5.4.99.6
   chorismate <=> Isochorismate  (cytosol)
   Genes: (Eggerthella_lenta_1356FAA.CDS.1340_CDS or Eggerthella_lenta_1356FAA.CDS.1340) or (Eggerthella_lenta_1356FAA.CDS.1340_CDS or Eggerthella_lenta_1356FAA.CDS.1340) or (Eggerthella_lenta_1356FAA.CDS.1340 or Eggerthella_lenta_1356FAA.CDS.1340_CDS)

23. 2-succinyl-5-enolpyruvyl-6-hydroxy-3-cyclohexene-1-carboxylic-acid synthase, EC 2.2.1.9
   2-Oxoglutarate + proton + Isochorismate => 2-Succinyl-5-enolpyruvyl-6-hydroxy-3-cyclohexene-1-carboxylate + Carbon dioxide  (cytosol)
   Genes: Eggerthella_lenta_1356FAA.CDS.1338_CDS or Eggerthella_lenta_1356FAA.CDS.1338

24. 2-succinyl-6-hydroxy-2,4-cyclohexadiene-1-carboxylate synthase, EC 4.2.99.20
   2-Succinyl-5-enolpyruvyl-6-hydroxy-3-cyclohexene-1-carboxylate => 2-Succinyl-6-hydroxy-2,4-cyclohexadiene-1-carboxylate + Pyruvate  (cytosol)
   Genes: Eggerthella_lenta_1356FAA.CDS.1336_CDS or Eggerthella_lenta_1356FAA.CDS.1336

Genes: Eggerthella_lenta_1356FAA.CDS.1332, Eggerthella_lenta_1356FAA.CDS.1332_CDS, Eggerthella_lenta_1356FAA.CDS.1340_CDS, Eggerthella_lenta_1356FAA.CDS.1340, Eggerthella_lenta_1356FAA.CDS.1338_CDS, Eggerthella_lenta_1356FAA.CDS.1338, Eggerthella_lenta_1356FAA.CDS.1336_CDS, Eggerthella_lenta_1356FAA.CDS.1336, Eggerthella_lenta_1356FAA.CDS.1331_CDS, Eggerthella_lenta_1356FAA.CDS.1331

Subsystem: Ubiquinone and other terpenoid-quinone biosynthesis